Quorum sensing - Lactobacillus iners
KEGG pathway lid02024
Organism: Lactobacillus iners (Prokaryotes > Bacteria > Bacilli > Lactobacillus)
Projected from a reference pathway through KEGG orthologs, so not all of it need apply to this organism.
Class: Cellular Processes > Cellular community - prokaryotes

Genes:
- GYK47_03980: hypothetical protein [K20276]
- GYK47_00820: YSIRK-type signal peptide-containing protein [K20276]
- iny (GYK47_04185): cholesterol-dependent cytolysin inerolysin [K11031]
- GYK47_02945: oligopeptide ABC transporter substrate-binding protein [K02035]
- GYK47_02955: ABC transporter permease [K02033]
- GYK47_02950: ABC transporter permease [K02034]
- GYK47_02965: ABC transporter ATP-binding protein [K02031]
- GYK47_02960: ABC transporter ATP-binding protein [K02032]
- yidC (GYK47_01525): membrane protein insertase YidC [K03217]
- secE (GYK47_06265): preprotein translocase subunit SecE [K03073]
- secG (GYK47_00300): preprotein translocase subunit SecG [K03075]
- secY (GYK47_06100): preprotein translocase subunit SecY [K03076]
- yajC (GYK47_03800): preprotein translocase subunit YajC [K03210]
- secA (GYK47_00190): preprotein translocase subunit SecA [K03070; EC 7.4.2.8]
- ftsY (GYK47_02930): signal recognition particle-docking protein FtsY [K03110]
- ffh (GYK47_02755): signal recognition particle protein [K03106; EC 3.6.5.4]
